Organism: Brevibacterium picturae. Proteins placed by automatic annotation (unreviewed entries).

Member: glycine hydroxymethyltransferase (EC 2.1.2.1). Genes: glyA (SAMN04489751_0559, A0A1H1M792), glyA (SAMN04489751_1749, A0A1H1R9R9)
  (6R)-5,10-methylene-5,6,7,8-tetrahydrofolate + glycine + H2O = (6S)-5,6,7,8-tetrahydrofolate + L-serine [RHEA:15481]
Member: methylenetetrahydrofolate reductase (NADH) (EC 1.5.1.54); methylenetetrahydrofolate reductase [NAD(P)H] (EC 1.5.1.20). Genes: SAMN04489751_0413 (A0A1H1LSV8), SAMN04489751_1487 (A0A1H1QDU1)
  (6S)-5-methyl-5,6,7,8-tetrahydrofolate + NAD(+) = (6R)-5,10-methylene-5,6,7,8-tetrahydrofolate + NADH + H(+) [RHEA:19821]
Member: formate--tetrahydrofolate ligase (EC 6.3.4.3). Genes: fhs (SAMN04489751_2899, A0A1H1V5P4)
  (6S)-5,6,7,8-tetrahydrofolate + formate + ATP = (6R)-10-formyltetrahydrofolate + ADP + phosphate [RHEA:20221]
Member: methylenetetrahydrofolate dehydrogenase (NADP(+)) (EC 1.5.1.5); methenyltetrahydrofolate cyclohydrolase (EC 3.5.4.9). Genes: folD (SAMN04489751_0558, A0A1H1M6D7)
  (6R)-5,10-methylene-5,6,7,8-tetrahydrofolate + NADP(+) = (6R)-5,10-methenyltetrahydrofolate + NADPH [RHEA:22812]
  (6R)-5,10-methenyltetrahydrofolate + H2O = (6R)-10-formyltetrahydrofolate + H(+) [RHEA:23700]

Pathway: tetrahydrofolate interconversion (one-carbon metabolism) in Brevibacterium picturae.
